Organism: Pelusios castaneus. Proteins placed by automatic annotation (unreviewed entries).

Member. Genes: ENSPCEG00000001909.1 (A0A8C8RAC2)
  1D-myo-inositol 3,4-bisphosphate + H2O = 1D-myo-inositol 3-phosphate + phosphate [RHEA:43388]
Member. Genes: ENSPCEG00000011029.1 (A0A8C8S3Q8)
  1D-myo-inositol 1,3,4-trisphosphate + H2O = 1D-myo-inositol 1,3-bisphosphate + phosphate [RHEA:43392]
  1D-myo-inositol 3,4-bisphosphate + H2O = 1D-myo-inositol 3-phosphate + phosphate [RHEA:43388]

Pathway: phosphatidylinositol signaling pathway (signal transduction) in Pelusios castaneus.
